L-arginine biosynthesis in Halobacterium jilantaiense

Class: Amino-acid biosynthesis. Proteins placed by automatic annotation (unreviewed entries).

Sub-pathway: carbamoyl phosphate from bicarbonate
Step 1 of 1: carbamoyl-phosphate synthase (glutamine-hydrolyzing) (EC 6.3.5.5). Genes: carA (SAMN04487945_2582, A0A1I0QG39)
  hydrogencarbonate + L-glutamine + 2 ATP + H2O = carbamoyl phosphate + L-glutamate + 2 ADP + phosphate + 2 H(+) [RHEA:18633]
  L-glutamine + H2O = L-glutamate + NH4(+) [RHEA:15889]
Step 1 of 1: carbamoyl-phosphate synthase (glutamine-hydrolyzing) (EC 6.3.5.5); carbamoyl-phosphate synthase (ammonia) (EC 6.3.4.16). Genes: carB (SAMN04487945_2578, A0A1I0QHB4)
  hydrogencarbonate + L-glutamine + 2 ATP + H2O = carbamoyl phosphate + L-glutamate + 2 ADP + phosphate + 2 H(+) [RHEA:18633]
  hydrogencarbonate + NH4(+) + 2 ATP = carbamoyl phosphate + 2 ADP + phosphate + 2 H(+) [RHEA:18029]

Sub-pathway: L-arginine from L-ornithine and carbamoyl phosphate
Step 2 of 3: argininosuccinate synthase (EC 6.3.4.5). Genes: argG (SAMN04487945_1788, A0A1I0PLJ7)
  L-citrulline + L-aspartate + ATP = 2-(N(omega)-L-arginino)succinate + AMP + diphosphate + H(+) [RHEA:10932]
Step 3 of 3: argininosuccinate lyase (EC 4.3.2.1). Genes: argH (SAMN04487945_1789, A0A1I0PLP8)
  2-(N(omega)-L-arginino)succinate = fumarate + L-arginine [RHEA:24020]

Not placed at a step:
Member: [amino-group carrier protein]-L-2-aminoadipate 6-kinase (EC 2.7.2.17); [amino-group carrier protein]-L-glutamate 6-kinase (EC 2.7.2.19). Genes: lysZ (SAMN04487945_1793, A0A1I0PLW2)
  [amino-group carrier protein]-C-terminal-N-(1,4-dicarboxybutan-1-yl)-L-glutamine + ATP = [amino-group carrier protein]-C-terminal-N-(1-carboxy-5-phosphooxy-5-oxopentan-1-yl)-L-glutamine + ADP [RHEA:41944]
  [amino-group carrier protein]-C-terminal-gamma-(L-glutamyl)-L-glutamate + ATP = [amino-group carrier protein]-C-terminal-gamma-(5-phospho-L-glutamyl)-L-glutamate + ADP [RHEA:52632]
Member: [amino-group carrier protein]-6-phospho-L-2-aminoadipate reductase (EC 1.2.1.103); [amino-group carrier protein]-5-phospho-L-glutamate reductase (EC 1.2.1.106). Genes: lysY (SAMN04487945_1792, A0A1I0PLV7)
  [amino-group carrier protein]-C-terminal-N-(1-carboxy-5-oxopentan-1-yl)-L-glutamine + phosphate + NADP(+) = [amino-group carrier protein]-C-terminal-N-(1-carboxy-5-phosphooxy-5-oxopentan-1-yl)-L-glutamine + NADPH + H(+) [RHEA:41948]
  [amino-group carrier protein]-C-terminal-gamma-(L-glutamyl-5-semialdehyde)-L-glutamate + phosphate + NADP(+) = [amino-group carrier protein]-C-terminal-gamma-(5-phospho-L-glutamyl)-L-glutamate + NADPH + H(+) [RHEA:52668]
Member: [amino group carrier protein]-ornithine hydrolase (EC 3.5.1.132); [amino group carrier protein]-lysine hydrolase (EC 3.5.1.130). Genes: lysK (SAMN04487945_1795, A0A1I0PLV3)
  [amino-group carrier protein]-C-terminal-gamma-(L-ornithyl)-L-glutamate + H2O = [amino-group carrier protein]-C-terminal-L-glutamate + L-ornithine [RHEA:52676]
  [amino-group carrier protein]-C-terminal-gamma-(L-lysyl)-L-glutamate + H2O = [amino-group carrier protein]-C-terminal-L-glutamate + L-lysine [RHEA:48684]
